Peptidoglycan recycling in Phyllobacterium brassicacearum

Class: Cell wall biogenesis. Proteins placed by automatic annotation (unreviewed entries).

Member: anhydro-N-acetylmuramic acid kinase (EC 2.7.1.170). Genes: anmK (CU102_25335, A0A2P7B7Z0)
  1,6-anhydro-N-acetyl-beta-muramate + ATP + H2O = N-acetyl-D-muramate 6-phosphate + ADP + H(+) [RHEA:24952]
